Citrobacter portucalensis FDAARGOS_738
======================================

Carbohydrate-active enzymes of this genome, by CAZy family (locus or protein name [GenBank protein]).
Taxonomy ID: 1639133
Lineage: cellular organisms; Bacteria; Pseudomonadati; Pseudomonadota; Gammaproteobacteria; Enterobacterales; Enterobacteriaceae; Citrobacter; Citrobacter freundii complex
Glycoside Hydrolases (GH) in 52 proteins; GlycosylTransferases (GT) in 42 proteins; Carbohydrate Esterases (CE) in 4 proteins; Carbohydrate-Binding Modules (CBM) in 9 proteins

GH1 (4): FOC46_17670 (AscB) [QGS15233.1]; FOC46_12920 [QGS14353.1]; FOC46_16765 [QGS15062.1]; FOC46_19575 [QGS15583.1]
GH2 (2): FOC46_07350 [QGS13327.1]; FOC46_15805 (EbgA) [QGS14886.1]
GH3 (2): FOC46_03440 (NagZ) [QGS12601.1]; FOC46_21140 (BglX) [QGS15877.1]
GH4 (2): FOC46_02585 [QGS12448.1]; FOC46_10590 (MelA) [QGS13927.1]
GH13 (3): FOC46_09925 (TreC) [QGS13809.1]; FOC46_13570 (MalS) [QGS14472.1]; FOC46_22150 (AmyA) [QGS16069.1]
GH16 (1): FOC46_09715 [QGS13771.1]
GH18 (1): FOC46_02790 [QGS12486.1]
GH19 (1): FOC46_22375 [QGS16108.1]
GH23 (4): FOC46_16490 (MltC) [QGS15011.1]; FOC46_08965 (SltY) [QGS13631.1]; FOC46_19190 (MltF) [QGS15510.1]; FOC46_23525 (EmtA) [QGS16321.1]
GH23+CBM50+CBM50 (1): FOC46_07860 (MltD) [QGS13424.1]
GH24 (5): FOC46_13805 (fragment) [QGS14518.1]; FOC46_18350 [QGS15359.1]; FOC46_23335 [QGS16285.1]; FOC46_03195 [QGS12558.1]; FOC46_18605 [QGS15409.1]
GH31 (2): FOC46_13145 (YicI) [QGS14391.1]; FOC46_11960 [QGS14180.1]
GH32 (1): FOC46_23665 [QGS16346.1]
GH37 (2): FOC46_23570 (TreA) [QGS16329.1]; FOC46_13820 (TreF) [QGS14520.1]
GH43 (1): FOC46_08370 [QGS13516.1]
GH63 (1): FOC46_15785 [QGS14882.1]
GH73 (1): FOC46_03770 (FlgJ) [QGS12658.1]
GH77 (1): FOC46_14345 (MalQ) [QGS14618.1]
GH102 (1): FOC46_17110 (MltA) [QGS15124.1]
GH103 (1): FOC46_17745 (MltB) [QGS15247.1]
GH105 (1): FOC46_22720 [QGS16170.1]
GH127 (1): FOC46_13500 [QGS14459.1]
GH186 (2): FOC46_03930 (MdoG) [QGS16521.1]; FOC46_00750 (MdoD) [QGS12105.1]
GHnc (6): FOC46_13575 [QGS14473.1]; FOC46_09540 [QGS13739.1]; FOC46_24445 [QGS16689.1]; FOC46_00515 [QGS12057.1]; FOC46_12825 [QGS14334.1]; FOC46_03685 (YceG) [QGS12641.1]
GT2 (8): FOC46_03925 (MdoH) [QGS12686.1]; FOC46_21515 (WcaE) [QGS15951.1]; FOC46_14020 [QGS14558.1]; FOC46_21495 (WcaA) [QGS15947.1]; FOC46_18035 [QGS15300.1]; FOC46_20565 (ArnC) [QGS15767.1]; FOC46_13355 [QGS14430.1]; FOC46_16860 [QGS15079.1]
GT4 (7): FOC46_21610 [QGS15968.1]; FOC46_21540 (WcaI) [QGS15956.1]; FOC46_18045 [QGS15302.1]; FOC46_21590 [QGS15965.1]; FOC46_18040 [QGS15301.1]; FOC46_21570 (WcaL) [QGS15961.1]; FOC46_13300 [QGS14420.1]
GT5 (1): FOC46_14305 (GlgA) [QGS14610.1]
GT9 (5): FOC46_13325 (RfaC) [QGS14424.1]; FOC46_13295 (RfaQ) [QGS14419.1]; FOC46_13330 (RfaF) [QGS14425.1]; FOC46_13320 [QGS16586.1]; FOC46_13315 [QGS14423.1]
GT19 (1): FOC46_08005 (LpxB) [QGS13447.1]
GT20 (1): FOC46_22630 (OtsA) [QGS16153.1]
GT26 (1): FOC46_12340 (RffM) [QGS14244.1]
GT28 (1): FOC46_08470 (MurG) [QGS13536.1]
GT30 (1): FOC46_13290 [QGS14418.1]
GT35 (3): FOC46_14340 (MalP) [QGS14617.1]; FOC46_14310 [QGS14611.1]; FOC46_04745 [QGS12841.1]
GT51 (4): FOC46_08185 (MrcB) [QGS13482.1]; FOC46_19400 (PbpC) [QGS15550.1]; FOC46_14445 (MrcA) [QGS14636.1]; FOC46_15240 (MtgA) [QGS14779.1]
GT56 (1): FOC46_12350 [QGS14246.1]
GT83 (1): FOC46_20550 (ArnT) [QGS15764.1]
GT112 (1): FOC46_03055 [QGS12532.1]
GT119 (2): FOC46_08475 (FtsW) [QGS13537.1]; FOC46_05750 (MrdB) [QGS13026.1]
GT120 (1): FOC46_12345 (WzyE) [QGS14245.1]
GTnc (3): FOC46_21585 [QGS15964.1]; FOC46_22405 [QGS16112.1]; FOC46_21505 (WcaC) [QGS15949.1]
CE4+GH153 (1): FOC46_16855 (PgaB) [QGS15078.1]
CE8 (1): FOC46_05105 [QGS12913.1]
CE9 (1): FOC46_05590 (NagA) [QGS13001.1]
CE11 (1): FOC46_08440 (LpxC) [QGS13530.1]
CBM32+GH89+CBM32 (1): FOC46_09705 [QGS13769.1]
CBM34+GH13 (1): FOC46_07060 (MalZ) [QGS13275.1]
CBM48+GH13 (2): FOC46_14290 (GlgB) [QGS14607.1]; FOC46_14295 (GlgX) [QGS14608.1]
CBM50 (4): FOC46_17375 (NlpD) [QGS15177.1]; FOC46_16835 [QGS15075.1]; FOC46_22815 (MepM) [QGS16189.1]; FOC46_17935 (LysM) [QGS15280.1]